Pathway: Vancomycin resistance - Thermoanaerobacterium sp. RBIITD
KEGG pathway thed01502
Organism: Thermoanaerobacterium sp. RBIITD (Prokaryotes > Bacteria > Clostridia > Thermoanaerobacterium)
Genes are placed on KEGG's reference pathway by orthology. The organism may not use every step.
Only part of this genome's gene assignments is listed here.
Class: Human Diseases > Drug resistance: antimicrobial

## Genes
SAMN05660242_2212: alanine racemase [K01775; EC 5.1.1.1]
